Galactose metabolism in Bacillus rubiinfantis mt2
Subsystem of AGORA2 Bacillus rubiinfantis mt2, a genome-scale metabolic model of Bacillus rubiinfantis mt2, version 2.01. It holds 7 reactions and 12 genes.

1. b-galactosidase, EC 3.2.1.23
   H2O + Lactose → D-Galactose + D-glucose  (cytosol)
   Genes: BN1069_RS18255 or BN1069_RS18185 or BN1069_RS18215
   MetaNetX MNXR93705

2. Galactokinase, EC 2.7.1.6
   ATP + D-Galactose → ADP + D-galactopyranose 1-phosphate + H+  (cytosol)
   Genes: BN1069_RS18175
   MetaNetX MNXR32659

3. Galactose-1-Phosphate Uridylyltransferase, EC 2.7.7.10, 2.7.7.64
   D-galactopyranose 1-phosphate + H+ + UTP ⇌ Diphosphate + UDP-D-galactose(2-)  (cytosol)
   Genes: BN1069_RS18165
   Rhea 14212; KEGG R00502; MetaNetX MNXR100014

4. UDPglucose 4-Epimerase, EC 5.1.3.2
   UDPglucose ⇌ UDP-D-galactose(2-)  (cytosol)
   Genes: BN1069_RS18170 or BN1069_RS02965 or BN1069_RS18260 or BN1069_RS13360 or BN1069_RS02810
   KEGG R00291; MetaNetX MNXR105057

5. UDPglucose-Hexose-1-Phosphate Uridylyltransferase, EC 2.7.7.12
   D-galactopyranose 1-phosphate + UDPglucose ⇌ D-Glucose 1-phosphate + UDP-D-galactose(2-)  (cytosol)
   KEGG R00955; MetaNetX MNXR105090

6. UTP-Glucose-1-Phosphate Uridylyltransferase, EC 2.7.7.9
   D-Glucose 1-phosphate + H+ + UTP ⇌ Diphosphate + UDPglucose  (cytosol)
   Genes: BN1069_RS03040
   MetaNetX MNXR69105

7. Tagatose-bisphosphate aldolase, EC 4.1.2.40
   D-Tagatose 1,6-biphosphate ⇌ Dihydroxyacetone phosphate + Glyceraldehyde 3-phosphate  (cytosol)
   Genes: BN1069_RS03355
   MetaNetX MNXR51075

Genes: BN1069_RS18175, BN1069_RS18165, BN1069_RS03040, BN1069_RS18255, BN1069_RS18185, BN1069_RS18215, BN1069_RS03355, BN1069_RS18170, BN1069_RS02965, BN1069_RS18260, BN1069_RS13360, BN1069_RS02810